A KEGG organism pathway
Organism: Mediterraneibacter gnavus (Prokaryotes > Bacteria > Clostridia > Mediterraneibacter)
The steps and any description are KEGG's general ones. This genome's genes are matched to them by orthology.

## Genes
* RGna_02950: DNA mismatch repair protein MutS [K03555]
* RGna_10155: endonuclease MutS2 [K07456]
* RGna_02955: DNA mismatch repair endonuclease MutL [K03572]
* RGna_02425: ATP-dependent helicase [K03657; EC 5.6.2.4]
* RGna_02785: AAA family ATPase [K03657; EC 5.6.2.4]
* RGna_04895: ATP-dependent helicase [K03657; EC 5.6.2.4]
* pcrA (RGna_16540): DNA helicase PcrA [K03657; EC 5.6.2.4]
* xseA (RGna_04140): exodeoxyribonuclease VII large subunit [K03601; EC 3.1.11.6]
* xseB (RGna_04135): exodeoxyribonuclease VII small subunit [K03602; EC 3.1.11.6]
* recJ (RGna_05905): single-stranded-DNA-specific exonuclease RecJ [K07462; EC 3.1.-.-]
* RGna_07185: single-stranded DNA-binding protein [K03111]
* RGna_10235: single-stranded DNA-binding protein [K03111]
* RGna_13470: single-stranded DNA-binding protein [K03111]
* RGna_15760: single-stranded DNA-binding protein [K03111]
* RGna_09905: DNA polymerase III subunit alpha [K02337; EC 2.7.7.7]
* RGna_00975: PolC-type DNA polymerase III [K03763; EC 2.7.7.7]
* RGna_11560: DNA polymerase III subunit beta [K02338; EC 2.7.7.7]
* RGna_10500: DNA polymerase III subunit gamma/tau [K02343; EC 2.7.7.7]
* RGna_00670: DNA polymerase III subunit delta [K02340; EC 2.7.7.7]
* holB (RGna_11735): DNA polymerase III subunit delta' [K02341; EC 2.7.7.7]
* RGna_12450: DNA polymerase III subunit epsilon [K02342; EC 2.7.7.7]
* RGna_02685: NAD-dependent DNA ligase LigA [K01972; EC 6.5.1.2]
* RGna_07400: NAD-dependent DNA ligase LigA [K01972; EC 6.5.1.2]
* RGna_09560: NAD-dependent DNA ligase LigA [K01972; EC 6.5.1.2]

The pathway described above: Mismatch repair - Mediterraneibacter gnavus
KEGG pathway rgn03430
Class: Genetic Information Processing > Replication and repair
